Tyrosine metabolism in Lactococcus lactis subsp cremoris NZ9000
Subsystem of AGORA2 Lactococcus lactis subsp cremoris NZ9000, a genome-scale metabolic model of Lactococcus lactis subsp cremoris NZ9000, version 2.01. It holds 3 reactions and 9 genes.
Reactions are grouped by the subsystem they have in other AGORA2 strains.

1. prephenate dehydrogenase, EC 1.3.1.12
   Nicotinamide adenine dinucleotide + Prephenate => 3-(4-hydroxyphenyl)pyruvate + Carbon dioxide + Nicotinamide adenine dinucleotide - reduced  (cytoplasm)
   Genes: 746361.3.2000_15.peg

2. Tyrosine Transaminase, EC 2.6.1.1, 2.6.1.5, 2.6.1.57, 2.6.1.9
   2-Oxoglutarate + L-tyrosine <=> 3-(4-hydroxyphenyl)pyruvate + L-glutamate  (cytoplasm)
   Genes: 746361.3.1191_21.peg or 746361.3.1350_20.peg or 746361.3.2096_21.peg or 746361.3.2259_21.peg or 746361.3.2260_21.peg or 746361.3.2381_21.peg or 746361.3.62_18.peg

3. PrephenateNADP+ oxidoreductase(decarboxylating), EC 1.3.1.13
   Nicotinamide adenine dinucleotide phosphate + Prephenate => 3-(4-hydroxyphenyl)pyruvate + Carbon dioxide + Nicotinamide adenine dinucleotide phosphate - reduced  (cytoplasm)
   Genes: LLNZ_RS09625

Genes: 746361.3.2000_15.peg, LLNZ_RS09625, 746361.3.1191_21.peg, 746361.3.1350_20.peg, 746361.3.2096_21.peg, 746361.3.2259_21.peg, 746361.3.2260_21.peg, 746361.3.2381_21.peg, 746361.3.62_18.peg